Pathway: Steroid degradation - Prescottella soli
KEGG pathway psow00984
Organism: Prescottella soli (Prokaryotes > Bacteria > Actinomycetota > Prescottella)
The steps and any description are KEGG's general ones. This genome's genes are matched to them by orthology.
Only part of this genome's gene assignments is listed here.
Class: Metabolism > Xenobiotics biodegradation and metabolism

Reactions:
* 3-Hydroxy-9,10-secoandrosta-1,3,5(10)-triene-9,17-dione => 3,4-Dihydroxy-9,10-secoandrosta-1,3,5(10)-triene-9,17-dione. 3-Hydroxy-9,10-secoandrosta-1,3,5(10)-triene-9,17-dione + Reduced FMN + Oxygen <=> 3,4-Dihydroxy-9,10-secoandrosta-1,3,5(10)-triene-9,17-dione + FMN + H2O (R09819, EC 1.14.14.12). Catalysed by 3-hydroxy-9,10-secoandrosta-1,3,5(10)-triene-9,17-dione monooxygenase reductase component: ABI214_15715.
* 3,4-Dihydroxy-9,10-secoandrosta-1,3,5(10)-triene-9,17-dione => 3-Hydroxy-5,9,17-trioxo-4,5:9,10-disecoandrosta-1(10),2-dien-4-oate. 3,4-Dihydroxy-9,10-secoandrosta-1,3,5(10)-triene-9,17-dione + Oxygen <=> 3-Hydroxy-5,9,17-trioxo-4,5:9,10-disecoandrosta-1(10),2-dien-4-oate (R04597, EC 1.13.11.25). Catalysed by 3,4-dihydroxy-9,10-secoandrosta-1,3,5(10)-triene-9,17-dione 4,5-dioxygenase: hsaC (ABI214_10410), bphC (ABI214_15740), bphC (ABI214_17980).
* 3-[(3aS,4S,7aS)-7a-Methyl-1,5-dioxo-octahydro-1H-inden-4-yl]propanoate => 3-[(3aS,4S,7aS)-7a-Methyl-1,5-dioxo-octahydro-1H-inden-4-yl]propanoyl-CoA. ATP + 3-[(3aS,4S,7aS)-7a-Methyl-1,5-dioxo-octahydro-1H-inden-4-yl]propanoate + CoA <=> AMP + Diphosphate + 3-[(3aS,4S,7aS)-7a-Methyl-1,5-dioxo-octahydro-1H-inden-4-yl]propanoyl-CoA (R10769, EC 6.2.1.41). Catalysed by HIP---CoA ligase: ABI214_10130.
* 3-[(3aS,4S,7aS)-7a-Methyl-1,5-dioxo-octahydro-1H-inden-4-yl]propanoyl-CoA <=> 3-[(3aS,4S,5R,7aS)-5-Hydroxy-7a-methyl-1-oxooctahydro-1H-inden-4-yl]propanoyl-CoA (R13475, EC 1.1.-.-). Catalysed by hydroxylacyl dehydrogenase: ABI214_10120.
* 3-[(3aS,4S,5R,7aS)-5-Hydroxy-7a-methyl-1-oxooctahydro-1H-inden-4-yl]propanoyl-CoA => (2E)-3-[(3aS,4S,5R,7aS)-5-Hydroxy-7a-methyl-1-oxooctahydro-1H-inden-4-yl]prop-2-enoyl-CoA. 3-[(3aS,4S,5R,7aS)-5-Hydroxy-7a-methyl-1-oxooctahydro-1H-inden-4-yl]propanoyl-CoA + Acceptor <=> (2E)-3-[(3aS,4S,5R,7aS)-5-Hydroxy-7a-methyl-1-oxooctahydro-1H-inden-4-yl]prop-2-enoyl-CoA + Reduced acceptor (R13476, EC 1.3.99.-). Catalysed by 5OH-HIP-CoA dehydrogenase: ABI214_10150.
* 3-[(3aS,4S,5R,7aS)-5-Hydroxy-7a-methyl-1-oxooctahydro-1H-inden-4-yl]-3-oxopropanoyl-CoA => Acetyl-CoA + (3aS,4S,5R,7aS)-5-Hydroxy-7a-methyl-1-oxooctahydro-1H-indene-4-carboxyl-CoA. 3-[(3aS,4S,5R,7aS)-5-Hydroxy-7a-methyl-1-oxooctahydro-1H-inden-4-yl]-3-oxopropanoyl-CoA + CoA <=> (3aS,4S,5R,7aS)-5-Hydroxy-7a-methyl-1-oxooctahydro-1H-indene-4-carboxyl-CoA + Acetyl-CoA (R13479, EC 2.3.1.16). Catalysed by acetyl-CoA acyltransferase: ABI214_16680.
* (3aS,4S,5R,7aS)-5-Hydroxy-7a-methyl-1-oxooctahydro-1H-indene-4-carboxyl-CoA <=> (7aS)-7a-Methyl-1,5-dioxo-2,3,5,6,7,7a-hexahydro-1H-indene-4-carboxyl-CoA (R13480). Catalysed by hydroxylacyl dehydrogenase: ABI214_10120.
* (7aS)-7a-Methyl-1,5-dioxo-2,3,5,6,7,7a-hexahydro-1H-indene-4-carboxyl-CoA => (3R)-2-(2-carboxyethyl)-3-methyl-6-oxocyclohex-1-ene-1-carboxyl-CoA. (7aS)-7a-Methyl-1,5-dioxo-2,3,5,6,7,7a-hexahydro-1H-indene-4-carboxyl-CoA + H2O <=> (3R)-2-(2-carboxyethyl)-3-methyl-6-oxocyclohex-1-ene-1-carboxyl-CoA (R13481, EC 4.1.-.-). Catalysed by HIEC-CoA hydrolase: echA20 (ABI214_10050).
* (3R)-2-(2-carboxyethyl)-3-methyl-6-oxocyclohex-1-ene-1-carboxyl-CoA => 9-Carboxy-6-methyl-3,7-dioxononanoyl-CoA. (3R)-2-(2-carboxyethyl)-3-methyl-6-oxocyclohex-1-ene-1-carboxyl-CoA + H2O <=> 9-Carboxy-6-methyl-3,7-dioxononanoyl-CoA (R13482, EC 4.1.-.-). Catalysed by COCHEA-CoA hydrolase alpha subunit: ABI214_13590; COCHEA-CoA hydrolase beta subunit: ABI214_10060.
* 9-Carboxy-6-methyl-3,7-dioxononanoyl-CoA => Acetyl-CoA + 7-Carboxy-4-methyl-5-oxoheptanoyl-CoA. 9-Carboxy-6-methyl-3,7-dioxononanoyl-CoA + CoA <=> 7-Carboxy-4-methyl-5-oxoheptanoyl-CoA + Acetyl-CoA (R13483, EC 2.3.1.16). Catalysed by acetyl-CoA acyltransferase: ABI214_16680.
* (2E)-7-Carboxy-4-methyl-5-oxohept-2-enoyl-CoA => 7-Carboxy-3-hydroxy-4-methyl-5-oxoheptanoyl-CoA. (2E)-7-Carboxy-4-methyl-5-oxohept-2-enoyl-CoA + H2O <=> 7-Carboxy-3-hydroxy-4-methyl-5-oxoheptanoyl-CoA (R13485, EC 4.2.1.-). Catalysed by enoyl-CoA hydratase: ABI214_10135.
* 3,24-Dioxocholest-4-en-26-oyl-CoA => Propanoyl-CoA + 3-Oxochol-4-en-24-oyl-CoA. 3,24-Dioxocholest-4-en-26-oyl-CoA + CoA <=> 3-Oxochol-4-en-24-oyl-CoA + Propanoyl-CoA (R13467, EC 2.3.1.16). Catalysed by acetyl-CoA acyltransferase: ABI214_16680.
* 3,22-Dioxochol-4-en-24-oyl-CoA => Acetyl-CoA + 3-Oxopregnene-20-carboxyl-CoA. 3,22-Dioxochol-4-en-24-oyl-CoA + CoA <=> 3-Oxopregnene-20-carboxyl-CoA + Acetyl-CoA (R13471, EC 2.3.1.16). Catalysed by acetyl-CoA acyltransferase: ABI214_16680.
* 3-Oxo-4,17-pregnadiene-20-carboxyl-CoA => 17-Hydroxy-3-oxo-4-pregnene-20-carboxyl-CoA. 3-Oxo-4,17-pregnadiene-20-carboxyl-CoA + H2O <=> 17-Hydroxy-3-oxo-4-pregnene-20-carboxyl-CoA (R13473, EC 4.2.1.-). Catalysed by 3-oxo-4,17-pregnadiene-20-carboxyl-CoA hydratase beta subunit: ABI214_15900.
